Organism: Anaerococcus tetradius. Proteins placed by automatic annotation (unreviewed entries).

Member: formate--tetrahydrofolate ligase (EC 6.3.4.3). Genes: fhs (HMPREF3200_00521, A0A133KH15)
  (6S)-5,6,7,8-tetrahydrofolate + formate + ATP = (6R)-10-formyltetrahydrofolate + ADP + phosphate [RHEA:20221]

Pathway: tetrahydrofolate interconversion (one-carbon metabolism) in Anaerococcus tetradius.
